Organism: Aureococcus anophagefferens. Proteins placed by automatic annotation (unreviewed entries).

Sub-pathway: XMP from IMP
Step 1 of 1: IMP dehydrogenase (EC 1.1.1.205). Genes: AURANDRAFT_53803 (F0YAM9)
  IMP + NAD(+) + H2O = XMP + NADH + H(+) [RHEA:11708]

Pathway: XMP biosynthesis via de novo pathway (purine metabolism) in Aureococcus anophagefferens.
